Prephenate biosynthesis in Hanseniaspora opuntiae

Class: Metabolic intermediate biosynthesis. Proteins placed by automatic annotation (unreviewed entries).

Sub-pathway: prephenate from chorismate
Step 1 of 1: chorismate mutase (EC 5.4.99.5). Genes: AWRI3578_g3398 (A0A1E5R6T8)
  chorismate = prephenate [RHEA:13897]
